Propanoate metabolism - Neisseria perflava
KEGG pathway npf00640
Organism: Neisseria perflava (Prokaryotes > Bacteria > Betaproteobacteria > Neisseria)
Genes are placed on KEGG's reference pathway by orthology. The organism may not use every step.
Class: Metabolism > Carbohydrate metabolism

[Methylcitrate cycle (module M00982, complete in this genome)]
(1) Oxaloacetate + Propanoyl-CoA <=> 2-Methylcitrate. 2-Methylcitrate + CoA <=> Propanoyl-CoA + Oxaloacetate + H2O (R00931, EC 2.3.3.5). Catalysed by 2-methylcitrate synthase: prpC (LPB400_06940).
(2) 2-Methylcitrate => 2-Methyl-trans-aconitate. 2-Methylcitrate <=> 2-Methyl-trans-aconitate + H2O (R11263, EC 4.2.1.117). Catalysed by 2-methylcitrate dehydratase (2-methyl-trans-aconitate forming): acnD (LPB400_06945).
(3) 2-Methyl-trans-aconitate <=> (Z)-But-2-ene-1,2,3-tricarboxylate (R11264, EC 5.3.3.-). Catalysed by 2-methylaconitate isomerase: prpF (LPB400_06950).
(4) (Z)-But-2-ene-1,2,3-tricarboxylate <=> (2S,3R)-3-Hydroxybutane-1,2,3-tricarboxylate. (2S,3R)-3-Hydroxybutane-1,2,3-tricarboxylate <=> (Z)-But-2-ene-1,2,3-tricarboxylate + H2O (R04425, EC 4.2.1.99). Catalysed by aconitate hydratase 2 / 2-methylisocitrate dehydratase: acnB (LPB400_04405).
(5) (2S,3R)-3-Hydroxybutane-1,2,3-tricarboxylate <=> Succinate. (2S,3R)-3-Hydroxybutane-1,2,3-tricarboxylate <=> Pyruvate + Succinate (R00409, EC 4.1.3.30). Catalysed by methylisocitrate lyase: prpB (LPB400_06935).
(6) Succinate => Fumarate. Quinone + Succinate <=> Hydroquinone + Fumarate (R02164, EC 1.3.5.1). Catalysed by succinate dehydrogenase flavoprotein subunit: sdhA (LPB400_03985); succinate dehydrogenase iron-sulfur subunit: LPB400_03990; succinate dehydrogenase cytochrome b subunit: sdhC (LPB400_03975); succinate dehydrogenase membrane anchor subunit: sdhD (LPB400_03980).
(7) Fumarate => (S)-Malate. (S)-Malate <=> Fumarate + H2O (R01082, EC 4.2.1.2). Catalysed by fumarate hydratase, class I: LPB400_05820; fumarate hydratase, class II: fumC (LPB400_04385).
(8) (S)-Malate => Oxaloacetate. (S)-Malate + NAD+ <=> Oxaloacetate + NADH + H+ (R00342, EC 1.1.1.37). Catalysed by malate dehydrogenase: LPB400_06685. Alternatively: (S)-Malate + Quinone <=> Oxaloacetate + Hydroquinone (R00361, EC 1.1.5.4). Catalysed by malate dehydrogenase (quinone): LPB400_00660.

[Further reactions]
  Propanoyl phosphate <=> Propanoyl-CoA. Propanoyl-CoA + Orthophosphate <=> Propanoyl phosphate + CoA (R00921, EC 2.3.1.8). Catalysed by phosphate acetyltransferase: pta (LPB400_04465).
  2-Oxobutanoate <=> Propanoyl-CoA. 2-Oxobutanoate + CoA <=> Propanoyl-CoA + Formate (R06987, EC 2.3.1.54). Catalysed by formate C-acetyltransferase: pflB (LPB400_06365).
  Enzyme N6-(dihydrolipoyl)lysine => Enzyme N6-(lipoyl)lysine. Enzyme N6-(dihydrolipoyl)lysine + NAD+ <=> Enzyme N6-(lipoyl)lysine + NADH + H+ (R07618, EC 1.8.1.4). Catalysed by dihydrolipoyl dehydrogenase: lpdA (LPB400_04015), lpdA (LPB400_07480), LPB400_08570.
  Propanoate <=> Propanoyl phosphate. ATP + Propanoate <=> ADP + Propanoyl phosphate (R01353, EC 2.7.2.1). Catalysed by acetate kinase: LPB400_05260, LPB400_06955.
  Acetyl-CoA => Malonyl-CoA. ATP + Acetyl-CoA + HCO3- <=> ADP + Orthophosphate + Malonyl-CoA (R00742, EC 6.4.1.2). Catalysed by acetyl-CoA carboxylase, biotin carboxylase subunit: accC (LPB400_00130); acetyl-CoA carboxylase carboxyl transferase subunit alpha: LPB400_07625; acetyl-CoA carboxylase carboxyl transferase subunit beta: accD (LPB400_04990); acetyl-CoA carboxylase biotin carboxyl carrier protein: accB (LPB400_00120).
  Succinate <=> Succinyl-CoA. ATP + Succinate + CoA <=> ADP + Orthophosphate + Succinyl-CoA (R00405, EC 6.2.1.5). Catalysed by succinyl-CoA synthetase alpha subunit: sucD (LPB400_04030); succinyl-CoA synthetase beta subunit: sucC (LPB400_04025).

[Modules complete in this genome]
  Methylcitrate cycle (M00982)
